# Teichoic acid biosynthesis - Defluviitoga tunisiensis
KEGG pathway dtn00552
Organism: Defluviitoga tunisiensis (Prokaryotes > Bacteria > Thermotogota > Defluviitoga)
The steps and any description are KEGG's general ones. This genome's genes are matched to them by orthology.
Class: Metabolism > Glycan biosynthesis and metabolism

Teichoic acids (TAs) are a class of cell surface glycopolymers found in the cell wall of Gram-positive bacteria. They are anionic polymers consisting of glycerol phosphate (GroP) or ribitol phosphate (RboP) repeat units linked by phosphodiester bonds. There are two types of teichoic acids: wall teichoic acid (WTA), which is attached to peptidoglycan by a disaccharide linkage unit, and lipoteichoic acid (LTA), which is attached to the plasma membrane by the Glc-DAG anchor. The repat units of both WTA and LTA may further be modified by glycosyl residues and/or D-alanine esters, generating structural variations.

Reactions:
di-trans,poly-cis-Undecaprenyl diphosphate => di-trans,poly-cis-Undecaprenyl phosphate. di-trans,poly-cis-Undecaprenyl diphosphate + H2O <=> di-trans,poly-cis-Undecaprenyl phosphate + Orthophosphate (R05627, EC 3.6.1.27). Catalysed by undecaprenyl-diphosphatase: uppP (DTL3_1353).
UDP-N-acetyl-D-glucosamine + di-trans,poly-cis-Undecaprenyl phosphate => N-Acetyl-alpha-D-glucosaminyl-diphospho-ditrans,octacis-undecaprenol. UDP-N-acetyl-D-glucosamine + di-trans,poly-cis-Undecaprenyl phosphate <=> N-Acetyl-alpha-D-glucosaminyl-diphospho-ditrans,octacis-undecaprenol + UMP (R12859, EC 2.7.8.33). Catalysed by UDP-GlcNAc:undecaprenyl-phosphate/decaprenyl-phosphate GlcNAc-1-phosphate transferase: DTL3_1239.
N-Acetyl-alpha-D-glucosaminyl-diphospho-ditrans,octacis-undecaprenol + UDP-N-acetyl-D-mannosamine => N-Acetyl-beta-D-mannosaminyl-(1->4)-N-acetyl-alpha-D-glucosaminyl-diphospho-ditrans,octacis-undecaprenol. UDP-N-acetyl-D-mannosamine + N-Acetyl-alpha-D-glucosaminyl-diphospho-ditrans,octacis-undecaprenol <=> N-Acetyl-beta-D-mannosaminyl-(1->4)-N-acetyl-alpha-D-glucosaminyl-diphospho-ditrans,octacis-undecaprenol + UDP (R06129, EC 2.4.1.187). Catalysed by N-acetylglucosaminyldiphosphoundecaprenol N-acetyl-beta-D-mannosaminyltransferase: DTL3_1451.
UDP-D-glucose + 1,2-Diacyl-sn-glycerol => alpha-Glc-DAG. UDP-D-glucose + 1,2-Diacyl-sn-glycerol <=> UDP + alpha-Glc-DAG (R12902, EC 2.4.1.337). Catalysed by 1,2-diacylglycerol 3-alpha-glucosyltransferase: DTL3_0645.
UDP-D-galactose + alpha-Glc-DAG => GalGlc-DAG. UDP-D-galactose + alpha-Glc-DAG <=> UDP + GalGlc-DAG (R12903, EC 2.4.1.-). Catalysed by 1,2-diacylglycerol-3-alpha-glucose alpha-1,2-galactosyltransferase: DTL3_0205.

Other genes on the map:
DTL3_0294: cell envelope-related transcriptional attenuator [K01005; EC 2.7.8.-]
